Organism: Mus musculus (translated from human by orthology)

Regulation collected from pathway and interaction resources:
Myc (Myc proto-oncogene protein) regulates transcription of [this gene product] [HTRIdb; PMID 18414489]
Trim28 (Transcription intermediary factor 1-beta) regulates transcription of [this gene product] [PAZAR; PMID 17542650]

Target: Nkain1
Identifier: Q9D035
Protein name: Sodium/potassium-transporting ATPase subunit beta-1-interacting protein 1